Organism: Pseudoroseomonas cervicalis ATCC 49957. Proteins placed by automatic annotation (unreviewed entries).

Sub-pathway: L-homocysteine from S-adenosyl-L-homocysteine
Step 1 of 1: adenosylhomocysteinase (EC 3.13.2.1). Genes: ahcY (HMPREF0731_1473, D5RK63)
  S-adenosyl-L-homocysteine + H2O = L-homocysteine + adenosine [RHEA:21708]

Pathway: L-homocysteine biosynthesis (amino-acid biosynthesis) in Pseudoroseomonas cervicalis ATCC 49957.
